Complex: Predicted complex LATS2-MOB1A-MOB1B-MOB2 and others
Organism: Homo sapiens
Complex Portal accession: CPX-20003

Components:
1. STK38 (Serine/threonine-protein kinase 38, UniProt Q15208)
2. MOB2 (MOB kinase activator 2, UniProt Q70IA6)
3. MOB1B (MOB kinase activator 1B, UniProt Q7L9L4)
4. MOB1A (MOB kinase activator 1A, UniProt Q9H8S9)
5. LATS2 (Serine/threonine-protein kinase LATS2, UniProt Q9NRM7)
6. STK38L (Serine/threonine-protein kinase 38-like, UniProt Q9Y2H1)

hu.MAP: huMAP3_11381.1
Evidence: machine learning method evidence used in automatic assertion (ECO:0008004)